Estrogen-dependent nuclear events downstream of ESR-membrane signaling

Organism: Caenorhabditis elegans
Source: Reactome R-CEL-9634638

Inferred computationally, by protein orthology, from the curated human pathway; names of forms and residue numbers follow that pathway's proteins.

References, PMID: 17037979, 15705661, 21680538

Part of: Extra-nuclear estrogen signaling

Steps, following the curated links (steps without a link are placed after those that make their inputs):

1. AKT phosphorylates FOXO3 downstream of ESR1 and EGFR
Inputs: 3 ATP + daf-16(1-673)
Outputs: 3 ADP + phospho-daf-16(2-673) {O-phospho-L-serine at 253, O-phospho-L-serine at 315, O-phospho-L-threonine at 32}
Compartment: nucleoplasm
Catalyst: Active AKT, protein serine/threonine kinase activity (EC 2.7.11.-)
Where:
  Active AKT = any of Homologues of p-T308,S473-AKT1, p-T309,S474-AKT2 (akt-1), Homologues of p-T305,S472-AKT3
  Homologues of p-T308,S473-AKT1 = any of p-T308,S473-AKT1 (akt-1), p-T308,S473-AKT1 (akt-2)
  p-T308,S473-AKT1 (akt-1): with O-phospho-L-threonine at 308, O-phospho-L-serine at 473
  p-T308,S473-AKT1 (akt-2): with O-phospho-L-threonine at 308, O-phospho-L-serine at 473
  p-T309,S474-AKT2 (akt-1): with O-phospho-L-threonine at 309, O-phospho-L-serine at 474
  Homologues of p-T305,S472-AKT3 = any of p-T305,S472-AKT3 (akt-1), p-T305,S472-AKT3 (akt-2)
  p-T305,S472-AKT3 (akt-1): with O-phospho-L-threonine at 305, O-phospho-L-serine at 472
  p-T305,S472-AKT3 (akt-2): with O-phospho-L-threonine at 305, O-phospho-L-serine at 472
References, PMID: 10102273, 15705661, 11875118, 18391968
Leads to: step 2

2. AKT-phosphorylated FOXO3 translocates to cytosol
Inputs: phospho-daf-16(2-673) {O-phospho-L-serine at 253, O-phospho-L-serine at 315, O-phospho-L-threonine at 32} [nucleoplasm]
Outputs: phospho-daf-16(2-673) {O-phospho-L-serine at 253, O-phospho-L-serine at 315, O-phospho-L-threonine at 32} [cytosol]
References, PMID: 10102273, 15705661, 11875118, 18391968

3. p-S10 CDKN1B translocates to the cytosol
Inputs: phospho-cki-2 {O-phospho-L-serine at 10} [nucleoplasm]
Outputs: phospho-cki-2 {O-phospho-L-serine at 10} [cytosol]
Positive regulators: xpo-1 [nucleoplasm] | p-Y185,Y187 MAPK1 dimer [nucleoplasm]
Where:
  p-Y185,Y187 MAPK1 dimer = complex of 2 p-T185,Y187-MAPK1 (mpk-1)
  p-T185,Y187-MAPK1 (mpk-1): with O-phospho-L-threonine at 185, O4'-phospho-L-tyrosine at 187
References, PMID: 11726503, 15314172, 9042862

4. AKT phosphorylates CREB1
Inputs: ATP + crh-1
Outputs: ADP + phospho-crh-1 {O-phospho-L-serine at 133}
Compartment: nucleoplasm
Catalyst: Active AKT, protein serine/threonine kinase activity (EC 2.7.11.-)
References, PMID: 9829964

Genes (7): akt-1, akt-2, cki-2, crh-1, daf-16, mpk-1, xpo-1